Lipopolysaccharide biosynthesis in Brevundimonas huaxiensis
Subsystem of 2725493.3 (emmamglass/ProbioticsAndWomensHealth), a genome-scale metabolic model of Brevundimonas huaxiensis. It holds 15 reactions and 19 genes.
The model file names no subsystems; reactions are grouped by the subsystem or pathway that their identifiers have in BiGG, VMH, KEGG or MetaCyc, so a group may be only a fragment of its pathway.
Identifiers like lyj:FKV23_08795 are KEGG genes, often of other species, which seem to stand in for this genome's matching genes.

1. CTP:3-deoxy-D-manno-octulosonate cytidylyltransferase (rxn02405_c), EC 2.7.7.38
   CTP + KDO => CMP-KDO + PPi + H+  (cytosol)
   Genes: lyj:FKV23_08795 or brev:E7T10_00245

2. Cmp-3-Deoxy-D-Manno-Oct-2-Ulosonate:(Kdo)-Lipid Iva 3-Deoxy-D-Manno-Oct-2-Ulosonate Transferase (rxn03439_c), EC 2.4.99.13
   KDO-lipid IV(A) + CMP-KDO <=> kdo2-lipid iva + CMP + H+  (cytosol)
   Genes: hhl:Halha_2401 or hor:Hore_18890 or brev:E7T10_06555 or gal:A0U94_04035

3. LAUROYLACYLTRAN-RXN (rxn20026_c), EC 2.3.1.-, 2.3.1.241
   kdo2-lipid iva + Dodecanoyl-ACP <=> Lauroyl-KDO2-lipid IV(A) + ACP  (cytosol)
   Genes: bvc:CEP68_12965

4. (3R)-3-Hydroxymyristoyl-[Acyl-Carrier Protein]:Udp-3-O-[(3R)-3-Hydroxymyristoyl]-Alpha-D-Glucosamine N-Acetyltransferase (rxn06723_c), EC 2.3.1.191
   UDP-2,3-bis(3-hydroxytetradecanoyl)glucosamine + ACP <=> UDP-3-O-(beta-hydroxymyristoyl)-D-glucosamine + HMA  (cytosol)
   Genes: brev:E7T10_09295

5. LpxC deacetylase (rxn31098_c), EC 3.5.1.108
   UDP-3-O-(beta-hydroxymyristoyl)-N-acetylglucosamine + H2O <=> Acetate + UDP-3-O-(beta-hydroxymyristoyl)-D-glucosamine  (cytosol)
   Genes: brm:Bmur_0931 or brev:E7T10_05930

6. (R)-3-Hydroxytetradecanoly-[Acyl-Carrier-Protein]:Udp-N-Acetyl-Glucosamine 3-O-(3-Hydroxytetradecanoyl)Transferase (rxn06729_c), EC 2.3.1.129
   UDP-N-acetylglucosamine + H+ + HMA <=> UDP-3-O-(beta-hydroxymyristoyl)-N-acetylglucosamine + ACP  (cytosol)
   Genes: brev:E7T10_09305

7. Cmp-3-Deoxy-D-Manno-Oct-2-Ulosonate:Lipid Iva 3-Deoxy-D-Manno-Oct-2-Ulosonate Transferase (rxn03182_c), EC 2.4.99.12
   CMP-KDO + Lipid IV(A) <=> KDO-lipid IV(A) + CMP + H+  (cytosol)
   Genes: hhl:Halha_2401 or hor:Hore_18890 or brev:E7T10_06555 or gal:A0U94_04035

8. 2-Dehydro-3-deoxy-D-octonate-8-phosphate (rxn32365_c), EC 2.5.1.55, 4.1.2.16
   D-Arabinose5-phosphate + H2O + Phosphoenolpyruvate => 3-Deoxy-D-manno-octulosonate8-phosphate + Phosphate  (cytosol)
   Genes: brg:A4249_05620

9. D-Glycero-Alpha-D-Manno-Heptose 1,7-Bisphosphate 7-Phosphohydrolase (rxn16613_c), EC 3.1.3.83
   (5R)-5-[(1R)-1-hydroxy-2-(phosphonatooxy)ethyl]-1-O-phosphonato-alpha-D-lyxopyranose + H2O <=> 1-O-phosphonato-D-glycero-alpha-D-manno-heptopyranose + Phosphate  (cytosol)
   Genes: brg:A4249_13810

10. D-glycero-D-manno-heptose 7-phosphate kinase (rxn13941_c), EC 2.7.1.167
   D-Glycero-D-manno-heptose7-phosphate + ATP <=> ADP + H+ + D-Glycero-D-manno-heptose1-7-bisphosphate  (cytosol)
   Genes: bvc:CEP68_16695

11. D-Glycero-Beta-D-Manno-Heptose 1,7-Bisphosphate 7-Phosphohydrolase (rxn03919_c), EC 3.1.3.82
   D-Glycero-D-manno-heptose1-7-bisphosphate + H2O <=> D-Glycero-D-manno-heptose1-phosphate + Phosphate  (cytosol)
   Genes: brg:A4249_13810

12. D-glycero-D-manno-hepose 1-phosphate adenyltransferase (rxn13940_c), EC 2.7.7.70
   ATP + D-Glycero-D-manno-heptose1-phosphate => ADP-D-glycero-D-manno-heptose + PPi  (cytosol)
   Genes: bvc:CEP68_16695

13. ADP-D-glycero-D-manno-heptose 6-epimerase (rxn03511_c), EC 5.1.3.20
   ADP-D-glycero-D-manno-heptose <=> ADP-L-glycero-D-manno-heptose  (cytosol)
   Genes: bvc:CEP68_16700

14. Udp-2,3-Bis(3-Hydroxytetradecanoyl)Glucosamine:2,3-Bis-(3-Hydroxytetradecanoyl)-Alpha-D-Glucosaminyl-1-Phosphate 2,3-Bis(3-Hydroxytetradecanoyl)-Glucosaminyltransferase (rxn03159_c), EC 2.4.1.182
   Lipid X + UDP-2,3-bis(3-hydroxytetradecanoyl)glucosamine <=> Lipid A disaccharide + UDP  (cytosol)
   Genes: hmc:HYPMC_2860 or brev:E7T10_09315

15. Lipid-A 4'-Kinase (rxn27286_c), EC 2.7.1.130
   Lipid A disaccharide + ATP <=> Lipid IV(A) + ADP + H+  (cytosol)
   Genes: brg:A4249_09245 or vei:Veis_4893